Pentose and glucuronate interconversion in Vagococcus zengguangii

Class: Carbohydrate metabolism. Proteins placed by automatic annotation (unreviewed entries).

Member: mannonate dehydratase (EC 4.2.1.8). Genes: uxuA (FA707_00600, A0A4D7CN81)
  D-mannonate = 2-dehydro-3-deoxy-D-gluconate + H2O [RHEA:20097]
